# Zfp358
Organism: Mus musculus (translated from human by orthology)
Identifier: E9Q8M1

Regulation collected from pathway and interaction resources:
Foxp3 (Forkhead box protein P3) regulates transcription of Zfp358 [HTRIdb; PMID 20554955]